Bacterial chemotaxis - Erwinia sp. E602
KEGG pathway erwe02030
Organism: Erwinia sp. E602 (Prokaryotes > Bacteria > Enterobacteria > Erwinia)
Projected from a reference pathway through KEGG orthologs, so not all of it need apply to this organism.
Class: Cellular Processes > Cell motility

Chemotaxis is the process by which cells sense chemical gradients in their environment and then move towards more favorable conditions. In chemotaxis, events at the receptors control autophosphorylation of the CheA histidine kinase, and the phosphohistidine is the substrate for the response regulator CheY, which catalyzes the transfer of the phosphoryl group to a conserved aspartate. The resulting CheY-P can interact with the switch mechanism in the motor. This interaction causes a change in behavior, such as in direction or speed of rotation of flagella.

Interactions and regulation (reference wiring, genes placed by orthology):
cheA activates cheY, cheB and GKQ23_15150 [cheV] by phosphorylation.
cheB activates and inhibits GKQ23_00010 [mcp] group (GKQ23_00010 [mcp], GKQ23_05755 [mcp], GKQ23_06735 [mcp], GKQ23_12425 [mcp], GKQ23_17005 [mcp], GKQ23_20610 [mcp], GKQ23_14230 [tsr], GKQ23_14235 [tsr], GKQ23_14715 [tsr], GKQ23_17940 [tsr], GKQ23_21000 [tsr], GKQ23_15235 [trg]) and GKQ23_04235 [aer]/GKQ23_21660 [aer] by demethylation.
GKQ23_04235 [aer]/GKQ23_21660 [aer] activates the complex of cheW + cheA.
GKQ23_00010 [mcp] group activates the complex of cheW + cheA.
cheY acts indirectly on the complex of fliN + fliM + fliG.
The complex of fliN + fliM + fliG acts indirectly on the complex of motA + motB.
cheR activates and inhibits GKQ23_00010 [mcp] group and GKQ23_04235 [aer]/GKQ23_21660 [aer] by methylation.
cheZ inhibits cheY by dephosphorylation.
fliN inhibits cheY by dephosphorylation.
Maltose activates malE.
D-Ribose activates rbsB group (rbsB, GKQ23_01295 [rbsB], GKQ23_02135 [rbsB], GKQ23_07465 [rbsB], GKQ23_14945 [rbsB], GKQ23_21555 [rbsB]).
rbsB group activates GKQ23_15235 [trg].
GKQ23_15235 [trg] activates the complex of cheW + cheA.
D-Galactose activates mglB.
mglB activates GKQ23_15235 [trg].
Dipeptide activates GKQ23_01795 [dppA]/GKQ23_12390 [dppA].
Serine activates GKQ23_14230 [tsr] group (GKQ23_14230 [tsr], GKQ23_14235 [tsr], GKQ23_14715 [tsr], GKQ23_17940 [tsr], GKQ23_21000 [tsr]).
GKQ23_14230 [tsr] group activates the complex of cheW + cheA.

Genes:
GKQ23_00010: resolvase [K03406]
GKQ23_05755: HAMP domain-containing protein [K03406]
GKQ23_06735: HAMP domain-containing protein [K03406]
GKQ23_12425: HAMP domain-containing protein [K03406]
GKQ23_17005: methyl-accepting chemotaxis protein [K03406]
GKQ23_20610: methyl-accepting chemotaxis sensory transducer [K03406]
GKQ23_14230: HAMP domain-containing protein [K05874]
GKQ23_14235: HAMP domain-containing protein [K05874]
GKQ23_14715: HAMP domain-containing protein [K05874]
GKQ23_17940: HAMP domain-containing protein [K05874]
GKQ23_21000: HAMP domain-containing protein [K05874]
GKQ23_15235: HAMP domain-containing protein [K05876]
GKQ23_04235: PAS domain-containing protein [K03776]
GKQ23_21660: PAS domain-containing protein [K03776]
malE (GKQ23_00140): (GenBank) maltose/maltodextrin ABC transporter substrate-binding protein MalE [K10108]
GKQ23_01295: substrate-binding domain-containing protein [K10439]
GKQ23_02135: substrate-binding domain-containing protein [K10439]
GKQ23_07465: substrate-binding domain-containing protein [K10439]
GKQ23_14945: substrate-binding domain-containing protein [K10439]
GKQ23_21555: substrate-binding domain-containing protein [K10439]
rbsB (GKQ23_23385): (GenBank) ribose ABC transporter substrate-binding protein RbsB [K10439]
mglB (GKQ23_08820): (GenBank) galactose/glucose ABC transporter substrate-binding protein MglB [K10540]
GKQ23_01795: ABC transporter substrate-binding protein [K12368]
GKQ23_12390: ABC transporter substrate-binding protein [K12368]
cheA (GKQ23_14335): (GenBank) chemotaxis protein CheA [K03407; EC 2.7.13.3]
cheW (GKQ23_14330): (GenBank) chemotaxis protein CheW [K03408]
cheY (GKQ23_14215): (GenBank) chemotaxis protein CheY [K03413]
cheZ (GKQ23_14210): (GenBank) protein phosphatase CheZ [K03414]
cheB (GKQ23_14220): (GenBank) chemotaxis-specific protein-glutamate methyltransferase CheB [K03412; EC 3.1.1.61, 3.5.1.44]
GKQ23_15150: response regulator [K03415]
cheR (GKQ23_14225): (GenBank) protein-glutamate O-methyltransferase CheR [K00575; EC 2.1.1.80]
fliG (GKQ23_15170): (GenBank) flagellar motor switch protein FliG [K02410]
fliM (GKQ23_15200): (GenBank) flagellar motor switch protein FliM [K02416]
fliN (GKQ23_15205): (GenBank) flagellar motor switch protein FliN [K02417]
motA (GKQ23_14345): (GenBank) flagellar motor stator protein MotA [K02556]
motB (GKQ23_14340): (GenBank) flagellar motor protein MotB [K02557]
